9925 (GEMsforTrophicLevels): Beta oxidation of even-chain fatty acids (peroxisomal)
Organism: Capra hircus
50 reactions and 9 genes.

reaction | equation | compartment | EC | gene rule | PMID
HMR 3053 | 12,15,18,21-tetracosatetraenoyl-CoA + 11 CoA + 11 H2O + 11 NAD+ + 7 O2 => 12 acetyl-CoA + 11 H+ + 7 H2O2 + 11 NADH | peroxisome | - | - | -
HMR 3054 | (9Z,12Z,15Z,18Z,21Z)-tetracosapentaenoyl-CoA + 11 CoA + 11 H2O + 11 NAD+ + 6 O2 => 12 acetyl-CoA + 11 H+ + 6 H2O2 + 11 NADH | peroxisome | - | - | -
HMR 3055 | (9Z,12Z,15Z,18Z)-tetracosatetraenoyl-CoA + 11 CoA + 11 H2O + 11 NAD+ + 11 O2 => 12 acetyl-CoA + 3 H+ + 11 H2O2 + 11 NADH | peroxisome | - | - | -
Acyl Coenzyme A Oxidase | hexacosanoyl-CoA + O2 => (2E)-hexacosenoyl-CoA + H2O2 | peroxisome | 1.3.3.6 | ACOX3 or ACOX1 | 7876265, 17458872
Enoyl Coenzyme A Hydratase | (2E)-hexacosenoyl-CoA + H2O => 3-hydroxyhexacosanoyl-CoA | peroxisome | 4.2.1.17 | ECI1 and EHHADH and ECI2 and HADHA | 16385454, 8902629, 9089413
3-Hydroxyacyl Coenzyme A Dehydrogenase | 3-hydroxyhexacosanoyl-CoA + NAD+ => 3-oxohexacosanoyl-CoA + H+ + NADH | peroxisome | 1.1.1.35, 1.1.1.211 | EHHADH and ACAA1 and HSD17B4 | 16385454, 8902629, 9089413
HMR_3060 | 3-oxohexacosanoyl-CoA + CoA => acetyl-CoA + tetracosanoyl-CoA | peroxisome | 2.3.1.16 | ACAA1 and MYO5B | 1679347
Acyl Coenzyme A Oxidase | O2 + tetracosanoyl-CoA => (2E)-tetracosenoyl-CoA + H2O2 | peroxisome | 1.3.3.6 | ACOX3 or ACOX1 | -
Enoyl Coenzyme A Hydratase | (2E)-tetracosenoyl-CoA + H2O => 3-hydroxytetracosanoyl-CoA | peroxisome | 4.2.1.17 | ECI1 and EHHADH and ECI2 and HADHA | -
3-Hydroxyacyl Coenzyme A Dehydrogenase | 3-hydroxytetracosanoyl-CoA + NAD+ => 3-oxotetracosanoyl-CoA + H+ + NADH | peroxisome | 1.1.1.35, 1.1.1.211 | EHHADH and ACAA1 and HSD17B4 | -
Acetyl Coenzyme A C-Acyltransferase | 3-oxotetracosanoyl-CoA + CoA => acetyl-CoA + docosanoyl-CoA | peroxisome | 2.3.1.16 | ACAA1 and MYO5B | -
Acyl Coenzyme A Oxidase | docosanoyl-CoA + O2 => (2E)-docosenoyl-CoA + H2O2 | peroxisome | 1.3.3.6 | ACOX3 or ACOX1 | -
Enoyl Coenzyme A Hydratase | (2E)-docosenoyl-CoA + H2O => 3-hydroxydocosanoyl-CoA | peroxisome | 4.2.1.17 | ECI1 and EHHADH and ECI2 and HADHA | -
3-Hydroxyacyl Coenzyme A Dehydrogenase | 3-hydroxydocosanoyl-CoA + NAD+ => 3-oxodocosanoyl-CoA + H+ + NADH | peroxisome | 1.1.1.35, 1.1.1.211 | EHHADH and ACAA1 and HSD17B4 | -
Acetyl Coenzyme A C-Acyltransferase | 3-oxodocosanoyl-CoA + CoA => acetyl-CoA + eicosanoyl-CoA | peroxisome | 2.3.1.16 | ACAA1 and MYO5B | -
Acyl Coenzyme A Oxidase | eicosanoyl-CoA + O2 => (2E)-eicosenoyl-CoA + H2O2 | peroxisome | 1.3.3.6 | ACOX3 or ACOX1 | -
Enoyl Coenzyme A Hydratase | (2E)-eicosenoyl-CoA + H2O => 3-hydroxyeicosanoyl-CoA | peroxisome | 4.2.1.17 | ECI1 and EHHADH and ECI2 and HADHA | -
3-Hydroxyacyl Coenzyme A Dehydrogenase | 3-hydroxyeicosanoyl-CoA + NAD+ => 3-oxoeicosanoyl-CoA + H+ + NADH | peroxisome | 1.1.1.35, 1.1.1.211 | EHHADH and ACAA1 and HSD17B4 | -
Acetyl Coenzyme A C-Acyltransferase | 3-oxoeicosanoyl-CoA + CoA => acetyl-CoA + stearoyl-CoA | peroxisome | 2.3.1.16 | ACAA1 and MYO5B | -
HMR_3074 | O2 + stearoyl-CoA => (2E)-octadecenoyl-CoA + H2O2 | peroxisome | 1.3.3.6 | ACOX3 or ACOX1 | -
Enoyl Coenzyme A Hydratase | (2E)-octadecenoyl-CoA + H2O => 3-hydroxyoctadecanoyl-CoA | peroxisome | 4.2.1.17 | ECI1 and EHHADH and ECI2 and HADHA | -
3-Hydroxyacyl Coenzyme A Dehydrogenase | 3-hydroxyoctadecanoyl-CoA + NAD+ => 3-oxooctadecanoyl-CoA + H+ + NADH | peroxisome | 1.1.1.35, 1.1.1.211 | EHHADH and ACAA1 and HSD17B4 | -
HMR_3077 | 3-oxooctadecanoyl-CoA + CoA => acetyl-CoA + palmitoyl-CoA | peroxisome | 2.3.1.16 | ACAA1 and MYO5B | -
HMR_3078 | O2 + palmitoyl-CoA => (2E)-hexadecenoyl-CoA + H2O2 | peroxisome | 1.3.3.6 | ACOX3 or ACOX1 | 17603022, 6240978, 7876265
HMR_3079 | (2E)-hexadecenoyl-CoA + H2O => (S)-3-hydroxyhexadecanoyl-CoA | peroxisome | 4.2.1.17 | ECI1 and EHHADH and ECI2 and HADHA | 8012501, 8188243
HMR_3080 | (S)-3-hydroxyhexadecanoyl-CoA + NAD+ => 3-oxopalmitoyl-CoA + H+ + NADH | peroxisome | 1.1.1.35, 1.1.1.211 | EHHADH and ACAA1 and HSD17B4 | 10231530, 10329704, 1550553, 1651711, 7150615, 8188243, 8687463, 9553139
HMR_3081 | 3-oxopalmitoyl-CoA + CoA => acetyl-CoA + myristoyl-CoA | peroxisome | 2.3.1.16 | ACAA1 and MYO5B | 10706581, 1121274, 1679347, 3194209, 6378901, 8241273
HMR_3082 | myristoyl-CoA + O2 => (2E)-tetradecenoyl-CoA + H2O2 | peroxisome | 1.3.3.6 | ACOX3 or ACOX1 | 17603022, 6240978, 7876265
HMR_3083 | (2E)-tetradecenoyl-CoA + H2O => (S)-3-hydroxytetradecanoyl-CoA | peroxisome | 4.2.1.17 | ECI1 and EHHADH and ECI2 and HADHA | 8012501, 8188243
HMR_3084 | (S)-3-hydroxytetradecanoyl-CoA + NAD+ => 3-oxotetradecanoyl-CoA + H+ + NADH | peroxisome | 1.1.1.35, 1.1.1.211 | EHHADH and ACAA1 and HSD17B4 | 10231530, 10329704, 1550553, 1651711, 7150615, 8188243, 8687463, 9553139
HMR_3085 | 3-oxotetradecanoyl-CoA + CoA => acetyl-CoA + lauroyl-CoA | peroxisome | 2.3.1.16 | ACAA1 and MYO5B | 1121274, 1679347, 3194209, 6378901, 8241273
HMR_3086 | lauroyl-CoA + O2 => (2E)-dodecenoyl-CoA + H2O2 | peroxisome | 1.3.3.6 | ACOX3 or ACOX1 | 17603022, 6240978, 7876265
HMR_3087 | (2E)-dodecenoyl-CoA + H2O => (S)-3-hydroxydodecanoyl-CoA | peroxisome | 4.2.1.17 | ECI1 and EHHADH and ECI2 and HADHA | 8012501, 8188243
HMR_3088 | (S)-3-hydroxydodecanoyl-CoA + NAD+ => 3-oxododecanoyl-CoA + H+ + NADH | peroxisome | 1.1.1.35, 1.1.1.211 | EHHADH and ACAA1 and HSD17B4 | 10231530, 10329704, 1550553, 1651711, 7150615, 8188243, 8687463, 9553139
HMR_3089 | 3-oxododecanoyl-CoA + CoA => acetyl-CoA + decanoyl-CoA | peroxisome | 2.3.1.16 | ACAA1 and MYO5B | 1121274, 1679347, 3194209, 6378901, 8241273
HMR_3090 | decanoyl-CoA + O2 => (2E)-decenoyl-CoA + H2O2 | peroxisome | 1.3.3.6 | ACOX3 or ACOX1 | 17603022, 6240978, 7876265
HMR_3091 | (2E)-decenoyl-CoA + H2O => (S)-hydroxydecanoyl-CoA | peroxisome | 4.2.1.17 | ECI1 and EHHADH and ECI2 and HADHA | 8012501, 8188243
HMR_3092 | (S)-hydroxydecanoyl-CoA + NAD+ => 3-oxodecanoyl-CoA + H+ + NADH | peroxisome | 1.1.1.35, 1.1.1.211 | EHHADH and ACAA1 and HSD17B4 | 10231530, 10329704, 1550553, 1651711, 7150615, 8188243, 8687463, 9553139
HMR_3093 | 3-oxodecanoyl-CoA + CoA => acetyl-CoA + octanoyl-CoA | peroxisome | 2.3.1.16 | ACAA1 and MYO5B | 1121274, 1679347, 3194209, 6378901, 8241273
Acyl Coenzyme A Oxidase | O2 + octanoyl-CoA => (2E)-octenoyl-CoA + H2O2 | peroxisome | 1.3.3.6 | ACOX3 or ACOX1 | 13295225, 3597357
Enoyl Coenzyme A Hydratase | (2E)-octenoyl-CoA + H2O => (S)-hydroxyoctanoyl-CoA | peroxisome | 4.2.1.17 | ECI1 and EHHADH and ECI2 and HADHA | 8012501, 8188243, 13295248
3-Hydroxyacyl Coenzyme A Dehydrogenase | (S)-hydroxyoctanoyl-CoA + NAD+ => 3-oxooctanoyl-CoA + H+ + NADH | peroxisome | 1.1.1.35, 1.1.1.211 | EHHADH and ACAA1 and HSD17B4 | 10231530, 10329704, 1550553, 1651711, 7150615, 8188243, 8687463, 9553139
Acetyl Coenzyme A C-Acyltransferase | 3-oxooctanoyl-CoA + CoA => acetyl-CoA + hexanoyl-CoA | peroxisome | 2.3.1.16 | ACAA1 and MYO5B | 1121274, 1679347, 3194209, 6378901, 8241273, 1550553
Acyl Coenzyme A Oxidase | hexanoyl-CoA + O2 => (2E)-hexenoyl-CoA + H2O2 | peroxisome | 1.3.3.6 | ACOX3 or ACOX1 | 13295225, 3597357
Enoyl Coenzyme A Hydratase | (2E)-hexenoyl-CoA + H2O => (S)-hydroxyhexanoyl-CoA | peroxisome | 4.2.1.17 | ECI1 and EHHADH and ECI2 and HADHA | 8012501, 8188243
3-Hydroxyacyl Coenzyme A Dehydrogenase | (S)-hydroxyhexanoyl-CoA + NAD+ => 3-oxohexanoyl-CoA + H+ + NADH | peroxisome | 1.1.1.35, 1.1.1.211 | EHHADH and ACAA1 and HSD17B4 | 10231530, 10329704, 1550553, 1651711, 7150615, 8188243, 8687463, 9553139
Acetyl Coenzyme A C-Acyltransferase | 3-oxohexanoyl-CoA + CoA => acetyl-CoA + butyryl-CoA | peroxisome | 2.3.1.16 | ACAA1 and MYO5B | 10806397, 1121274, 1679347, 1735445, 1979337, 2048733, 3194209, 6378901, 8241273, 1550553
Acyl Coenzyme A Oxidase | butyryl-CoA + O2 => crotonyl-CoA + H2O2 | peroxisome | 1.3.3.6 | ACOX3 or ACOX1 | 13295225, 3597357
HMR_3103 | crotonyl-CoA + H2O => (S)-3-hydroxybutyryl-CoA | peroxisome | 4.2.1.17 | ECI1 and EHHADH and ECI2 and HADHA | 1735445, 8012501, 8188243, 13295248
HMR_3104 | (S)-3-hydroxybutyryl-CoA + NAD+ => acetoacetyl-CoA + H+ + NADH | peroxisome | 1.1.1.35, 1.1.1.211 | EHHADH and ACAA1 and HSD17B4 | 10231530, 10329704, 1651711, 1735445, 6773478, 7150615, 8188243, 8687463, 9553139

Genes: ACOX3, ACOX1, ECI1, EHHADH, ECI2, HADHA, ACAA1, HSD17B4, MYO5B